A KEGG organism pathway
Organism: Dipodomys merriami (Merriam's kangaroo rat) (Eukaryotes > Animals > Mammals > Rodents)
The steps and any description are KEGG's general ones. This genome's genes are matched to them by orthology.
Only part of this genome's gene assignments is listed here.

## Interactions and regulation (reference wiring, genes placed by orthology)
Key: -> activation, -| inhibition, => induced expression, =| repressed expression, --- binding, -+- dissociation, ..> indirect effect, -/- lost interaction, ... state change.
Calcium cation -> Prkca/Prkcb/Prkcg
Acetylcholine -> Chrm2; Chrm4; 138842005 [CHRNA7]; Chrm3/Chrm5; Chrm5; Chrm3; Chrnb2 group (Chrnb2, Chrna3, Chrnb4, Chrna6, 138842005 [CHRNA7], 138809099 [CHRNB2])
Chrm2 -> Gnai1 group (Gnai1, Gnai2, Gnai3, Gnao1, Gnb1, Gnb2, Gnb5, Gng4, Gng10, Gng11, Gng13, Gngt1, Gngt2, 138807589 [GNG7], 138831576 [GNG10], 138808824 [GNG12], 138817657 [GNG12], 138825294 [GNG13])
Gnai1 group -| Cacna1a/Cacna1b
Chrm4 -> Gnai1 group
Chrm3 -> Gna11/138837019 [GNAQ]/138807567 [GNA11]
Gna11/138837019 [GNAQ]/138807567 [GNA11] -> Plcb2 group (Plcb2, Plcb1, Plcb4, 138806839 [PLCB], 138824260 [PLCB])
Plcb2 group -> D-myo-Inositol 1,4,5-trisphosphate; Diacylglycerol
Diacylglycerol -> Prkca/Prkcb/Prkcg
D-myo-Inositol 1,4,5-trisphosphate -> Itpr1/Itpr2/138816317 [ITPR1]
Chrm5 -> Gna11/138837019 [GNAQ]/138807567 [GNA11]
Gnai1 group -> Kcnj3/Kcnj6; Pik3cg/Pik3r6/Pik3r5
Gnai1 group -| Adcy1 group (Adcy1, Adcy2, Adcy3, Adcy4, Adcy5, Adcy6, Adcy7, Adcy8)
Pik3cg/Pik3r6/Pik3r5 -> Hras group (Hras, Kras, Nras, 138818570 [HRAS]) (indirect effect)
Hras group -> Map2k1 (indirect effect)
Map2k1 -> Mapk1/138841723 [ERK] (phosphorylation)
Mapk1/138841723 [ERK] -> Fos
Adcy1 group -> 3',5'-Cyclic AMP
3',5'-Cyclic AMP -> Prkaca/Prkacb
Prkaca/Prkacb -> Sodium cation/Calcium cation
Prkaca/Prkacb -> Adcy1 group
Prkaca/Prkacb -> Mapk1/138841723 [ERK] (indirect effect)
Sodium cation/Calcium cation -> Camk2b group (Camk2b, Camk2g, Camk2d, Camk2a, Camk4); Fyn
Fyn -> Pik3ca group (Pik3ca, Pik3cb, Pik3cd, Pik3r3, Pik3r2, Pik3r1, 138827160 [PIK3CA_B_D])
Pik3ca group -> Akt3/138811222 [AKT] (phosphorylation)
Akt3/138811222 [AKT] -> Bcl2
Camk2b group -> Mapk1/138841723 [ERK] (indirect effect)
Mapk1/138841723 [ERK] -> Creb1 group (Creb1, Atf4, Creb3l1, Creb5, 138813915 [CREB3], 138818604 [CREB3], 138828925 [CREB3]) (indirect effect)
Chrnb2 group -> Jak2
Jak2 -> Pik3ca group

## Genes
Chat (138825741): choline O-acetyltransferase [K00623; EC 2.3.1.6]
Pik3ca (138806468): phosphatidylinositol-4,5-bisphosphate 3-kinase catalytic subunit alpha/beta/delta [K00922; EC 2.7.1.153]
Pik3cb (138816015): phosphatidylinositol-4,5-bisphosphate 3-kinase catalytic subunit alpha/beta/delta [K00922; EC 2.7.1.153]
138827160: phosphatidylinositol-4,5-bisphosphate 3-kinase catalytic subunit alpha/beta/delta [K00922; EC 2.7.1.153]
Pik3cd (138838149): phosphatidylinositol-4,5-bisphosphate 3-kinase catalytic subunit alpha/beta/delta [K00922; EC 2.7.1.153]
Ache (138804799): acetylcholinesterase [K01049; EC 3.1.1.7]
Bcl2 (138831944): apoptosis regulator Bcl-2 [K02161]
Pik3r3 (138803392): phosphoinositide-3-kinase regulatory subunit alpha/beta/delta [K02649]
Pik3r2 (138817677): phosphoinositide-3-kinase regulatory subunit alpha/beta/delta [K02649]
Pik3r1 (138832963): phosphoinositide-3-kinase regulatory subunit alpha/beta/delta [K02649]
Prkca (138807392): classical protein kinase C alpha type [K02677; EC 2.7.11.13]
Hras (138813003): GTPase HRas [K02833]
138818570: GTPase HRas [K02833]
Chrm2 (138809831): muscarinic acetylcholine receptor M2 [K04130]
Chrm3 (138805681): muscarinic acetylcholine receptor M3 [K04131]
Chrm4 (138833938): muscarinic acetylcholine receptor M4 [K04132]
Chrm5 (138816122): muscarinic acetylcholine receptor M5 [K04133]
Cacna1a (138817803): voltage-dependent calcium channel P/Q type alpha-1A [K04344]
Prkaca (138813751): protein kinase A [K04345; EC 2.7.11.11]
Prkacb (138817048): protein kinase A [K04345; EC 2.7.11.11]
138808824: putative guanine nucleotide-binding protein G(I)/G(S)/G(O) subunit gamma-14 [K04347]
138817657: putative guanine nucleotide-binding protein G(I)/G(S)/G(O) subunit gamma-14 [K04347]
Map2k1 (138808865): mitogen-activated protein kinase kinase 1 [K04368; EC 2.7.12.2]
Mapk1 (138808266): mitogen-activated protein kinase 1 [K04371; EC 2.7.11.24]
138841723: mitogen-activated protein kinase 3 [K04371; EC 2.7.11.24]
Atf4 (138811766): cyclic AMP-dependent transcription factor ATF-4 [K04374]
Fos (138832169): proto-oncogene protein c-fos [K04379]
Jak2 (138836953): Janus kinase 2 [K04447; EC 2.7.10.2]
138811222: RAC-beta serine/threonine-protein kinase [K04456; EC 2.7.11.1]
Akt3 (138841229): RAC-gamma serine/threonine-protein kinase isoform X1 [K04456; EC 2.7.11.1]
Camk2b (138822037): calcium/calmodulin-dependent protein kinase (CaM kinase) II [K04515; EC 2.7.11.17]
Camk2g (138825913): calcium/calmodulin-dependent protein kinase (CaM kinase) II [K04515; EC 2.7.11.17]
Camk2d (138827004): calcium/calmodulin-dependent protein kinase (CaM kinase) II [K04515; EC 2.7.11.17]
Camk2a (138837500): calcium/calmodulin-dependent protein kinase (CaM kinase) II [K04515; EC 2.7.11.17]
Gnao1 (138806908): guanine nucleotide-binding protein G(o) subunit alpha [K04534]
Gnb1 (138838063): guanine nucleotide-binding protein G(I)/G(S)/G(T) subunit beta-1 [K04536]
Gnb2 (138804808): guanine nucleotide-binding protein G(I)/G(S)/G(T) subunit beta-2 [K04537]
Gnb5 (138808994): guanine nucleotide-binding protein subunit beta-5 [K04539]
Gng4 (138810809): guanine nucleotide-binding protein G(I)/G(S)/G(O) subunit gamma-4 [K04541]
138807589: guanine nucleotide-binding protein G(I)/G(S)/G(O) subunit gamma-7 [K04543]
Gng10 (138819993): guanine nucleotide-binding protein G(I)/G(S)/G(O) subunit gamma-10 [K04545]
138831576: guanine nucleotide-binding protein G(I)/G(S)/G(O) subunit gamma-10 [K04545]
Gng11 (138809686): guanine nucleotide-binding protein G(I)/G(S)/G(O) subunit gamma-11 [K04546]
138825294: guanine nucleotide-binding protein G(I)/G(S)/G(O) subunit gamma-13 [K04547]
Gng13 (138825300): guanine nucleotide-binding protein G(I)/G(S)/G(O) subunit gamma-13 [K04547]
Gngt1 (138810096): guanine nucleotide-binding protein G(T) subunit gamma-T1 [K04548]
Gngt2 (138831136): guanine nucleotide-binding protein G(I)/G(S)/G(O) subunit gamma-T2 [K04549]
Gnai1 (138809620): guanine nucleotide-binding protein G(i) subunit alpha [K04630]
Gnai2 (138815926): guanine nucleotide-binding protein G(i) subunit alpha [K04630]
Gnai3 (138816459): guanine nucleotide-binding protein G(i) subunit alpha [K04630]
138837019: guanine nucleotide-binding protein G(q) subunit alpha [K04634]
138807567: guanine nucleotide-binding protein subunit alpha-11 [K04635]
Gna11 (138813917): guanine nucleotide-binding protein subunit alpha-11 [K04635]
Chrna3 (138841876): nicotinic acetylcholine receptor alpha-3 [K04805]
Chrna6 (138822994): nicotinic acetylcholine receptor alpha-6 [K04808]
138842005: nicotinic acetylcholine receptor alpha-7 [K04809]
138809099: nicotinic acetylcholine receptor beta-2 [K04813]
Chrnb2 (138821491): nicotinic acetylcholine receptor beta-2 [K04813]
Chrnb4 (138841878): nicotinic acetylcholine receptor beta-4 [K04815]
Cacna1b (138822362): voltage-dependent calcium channel N type alpha-1B [K04849]
Cacna1d (138824612): voltage-dependent calcium channel L type alpha-1D [K04851]
Cacna1f (138839606): voltage-dependent calcium channel L type alpha-1F [K04853]
Cacna1s (138841200): voltage-dependent calcium channel L type alpha-1S [K04857]
Kcnq1 (138818672): potassium voltage-gated channel KQT-like subfamily member 1 [K04926]
Kcnq3 (138806012): potassium voltage-gated channel KQT-like subfamily member 3 [K04928]
138816317: inositol 1,4,5-triphosphate receptor type 1 [K04958]
Itpr1 (138824767): inositol 1,4,5-triphosphate receptor type 1 [K04958]
Itpr2 (138819987): inositol 1,4,5-triphosphate receptor type 2 [K04959]
Kcnj2 (138807418): potassium inwardly-rectifying channel subfamily J member 2 [K04996]
Kcnj3 (138827489): potassium inwardly-rectifying channel subfamily J member 3 [K04997]
Kcnj6 (138832531): potassium inwardly-rectifying channel subfamily J member 6 [K05000]
Kcnj12 (138830782): potassium inwardly-rectifying channel subfamily J member 12/18 [K05005]
Kcnj14 (138812837): potassium inwardly-rectifying channel subfamily J member 14 [K05007]
Fyn (138828669): tyrosine-protein kinase Fyn [K05703; EC 2.7.10.2]
138806839: phosphatidylinositol phospholipase C, beta [K05858; EC 3.1.4.11]
Plcb2 (138816201): phosphatidylinositol phospholipase C, beta [K05858; EC 3.1.4.11]
Plcb1 (138816730): phosphatidylinositol phospholipase C, beta [K05858; EC 3.1.4.11]
Plcb4 (138816731): phosphatidylinositol phospholipase C, beta [K05858; EC 3.1.4.11]
138824260: phosphatidylinositol phospholipase C, beta [K05858; EC 3.1.4.11]
Camk4 (138837350): calcium/calmodulin-dependent protein kinase IV [K05869; EC 2.7.11.17]
Creb1 (138824599): cyclic AMP-responsive element-binding protein 1 [K05870]
Kras (138820008): GTPase KRas [K07827]
Nras (138816569): GTPase NRas [K07828]
Adcy1 (138822054): adenylate cyclase 1 [K08041; EC 4.6.1.1]
Adcy2 (138841473): adenylate cyclase 2 [K08042; EC 4.6.1.1]
Adcy3 (138829092): adenylate cyclase 3 [K08043; EC 4.6.1.1]
Adcy4 (138829563): adenylate cyclase 4 [K08044; EC 4.6.1.1]
Adcy5 (138832291): adenylate cyclase 5 [K08045; EC 4.6.1.1]
Adcy6 (138840188): adenylate cyclase 6 [K08046; EC 4.6.1.1]
Adcy7 (138820266): adenylate cyclase 7 [K08047; EC 4.6.1.1]
Adcy8 (138806009): adenylate cyclase 8 [K08048; EC 4.6.1.1]
Creb5 (138810039): cyclic AMP-responsive element-binding protein 5 [K09047]
138813915: cyclic AMP-responsive element-binding protein 3-like protein 3 isoform X1 [K09048]
138818604: cyclic AMP-responsive element-binding protein 3-like isoform X1 [K09048]
138828925: cyclic AMP-responsive element-binding protein 3-like isoform X1 [K09048]
Creb3l1 (138833942): cyclic AMP-responsive element-binding protein 3-like protein 1 isoform X1 [K09048]
Slc5a7 (138804186): (RefSeq) high affinity choline transporter 1 [K14387]
Slc18a3 (138825742): (RefSeq) vesicular acetylcholine transporter [K14636]
Prkcb (138815053): classical protein kinase C beta type [K19662; EC 2.7.11.13]
Prkcg (138812658): classical protein kinase C gamma type [K19663; EC 2.7.11.13]
Pik3cg (138809575): phosphatidylinositol-4,5-bisphosphate 3-kinase catalytic subunit gamma [K21289; EC 2.7.1.153]
Pik3r6 (138813150): phosphoinositide-3-kinase regulatory subunit 5/6 [K21290]
Pik3r5 (138813195): phosphoinositide-3-kinase regulatory subunit 5/6 [K21290]

This pathway is Cholinergic synapse - Dipodomys merriami (Merriam's kangaroo rat).
KEGG pathway dmer04725
Class: Organismal Systems > Nervous system
